A KEGG organism pathway
Organism: Ailuropoda melanoleuca (giant panda) (Eukaryotes > Animals > Mammals > Carnivora)
The steps and any description are KEGG's general ones. This genome's genes are matched to them by orthology.

Interactions and regulation (reference wiring, genes placed by orthology)
* 100467733 [EGF] activates PDGFRA group (PDGFRA, PDGFRB, KIT, INSR).
* PDGFRA group activates GRB2, SHC3 group (SHC3, SHC4, SHC2, SHC1), GAB1/GAB2, PTPN11/100471152 [PTPN11] and PIK3CB group (PIK3CB, PIK3CG, PIK3CA, PIK3CD, PIK3R3, PIK3R2, PIK3R5, PIK3R1).
* SHC3 group activates SOS2/SOS1.
* SOS2/SOS1 activates HRAS group (HRAS, KRAS, NRAS, MRAS, RRAS, RRAS2, 100482522 [RRAS2]).
* HRAS group activates 100472281 [RALGDS].
* 100472281 [RALGDS] activates RALA/RALB.
* RALA/RALB activates PLD2/PLD1.
* PLD2/PLD1 activates Phosphatidate.
* Phosphatidate activates MTOR, SPHK1/SPHK2, RAF1 and PIP5K1B/PIP5K1C/PIP5K1A.
* RAF1 activates MAP2K1/MAP2K2 by phosphorylation.
* MAP2K1/MAP2K2 activates MAPK1/MAPK3 by phosphorylation.
* SPHK1/SPHK2 activates Sphingosine 1-phosphate.
* PIP5K1B/PIP5K1C/PIP5K1A activates 1-Phosphatidyl-D-myo-inositol 4,5-bisphosphate.
* 1-Phosphatidyl-D-myo-inositol 4,5-bisphosphate activates PLD2/PLD1.
* GRB2 activates SOS2/SOS1.
* PTPN11/100471152 [PTPN11] activates SOS2/SOS1.
* GAB1/GAB2 activates SOS2/SOS1.
* PIK3CB group activates Phosphatidylinositol-3,4,5-trisphosphate.
* Phosphatidylinositol-3,4,5-trisphosphate activates AKT1/AKT2/AKT3, ARF1 group (ARF1, ARF6, 100471307 [ARF1_2], 117799821 [ARF1_2]) and RHOA.
* AKT1/AKT2/AKT3 inhibits TSC1/TSC2 by phosphorylation.
* TSC1/TSC2 inhibits RHEB.
* RHEB activates MTOR.
* RHOA activates PLD2/PLD1.
* ARF1 group activates PLD2/PLD1.
* PDGFA group (PDGFA, PDGFB, PDGFD, PDGFC) activates PDGFRA group.
* KITLG activates PDGFRA group.
* INS activates PDGFRA group.
* PLCG1/PLCG2 activates D-myo-Inositol 1,4,5-trisphosphate and Diacylglycerol.
* Diacylglycerol activates PRKCA/PRKCB/PRKCG.
* PRKCA/PRKCB/PRKCG activates PLD2/PLD1.
* F2 activates AGTR1 group (AGTR1, F2R, GRM1, GRM3, GRM2, GRM4, GRM5, GRM6, GRM8, GRM7, AVPR1A, AVPR1B, AVPR2, LPAR1, LPAR2, LPAR3, LPAR4, LPAR5, LPAR6, PTGFR, CXCR2, 100483960 [F2R], 100470159 [CXCR1], 100466219 [CXCR2]).
* AGTR1 group indirectly activates PLCB3 group (PLCB3, PLCB2, PLCB4, PLCB1).
* AGTR1 group activates GNA12, GNA13 and 100469231 [GNAS]/100473680 [GNAS].
* GNA12 activates PTK2B.
* PTK2B activates RHOA.
* PLCB3 group activates Diacylglycerol.
* 100469231 [GNAS]/100473680 [GNAS] activates ADCY1 group (ADCY1, ADCY2, ADCY3, ADCY4, ADCY5, ADCY6, ADCY7, ADCY8, ADCY9).
* ADCY1 group activates 3',5'-Cyclic AMP.
* 3',5'-Cyclic AMP activates RAPGEF3/RAPGEF4.
* RAPGEF3/RAPGEF4 activates RRAS/RRAS2/100482522 [RRAS2].
* RRAS/RRAS2/100482522 [RRAS2] activates PLD2/PLD1.
* GNA13 activates PIK3CG/PIK3R5/PIK3R6.
* PIK3CG/PIK3R5/PIK3R6 activates Phosphatidylinositol-3,4,5-trisphosphate.
* Phosphatidylinositol-3,4,5-trisphosphate activates CYTH3 group (CYTH3, CYTH4, CYTH1, CYTH2).
* CYTH3 group activates ARF1/100471307 [ARF1_2]/117799821 [ARF1_2].
* ARF1/100471307 [ARF1_2]/117799821 [ARF1_2] activates PLD2/PLD1.
* AGT activates AGTR1 group.
* FCER1A group (FCER1A, FCER1G, 100476759 [MS4A2], 100478515 [MS4A2], 105241292 [MS4A2]) activates FYN and SYK.
* FYN activates GAB2 by phosphorylation.
* GAB2 activates PIK3CB group.
* SYK activates GAB2 by phosphorylation.
* 100469587 [AVP] activates AGTR1 group.
* Prostaglandin F2alpha activates AGTR1 group.
* 1-Acyl-sn-glycerol 3-phosphate activates AGTR1 group.
* L-Glutamate activates AGTR1 group.
* CXCL8 activates AGTR1 group.

Genes
* PIP5K1B (100472550): phosphatidylinositol-4-phosphate 5-kinase, type I, beta [K00889; EC 2.7.1.68]
* PIP5K1C (100476738): phosphatidylinositol-4-phosphate 5-kinase, type I, gamma [K00889; EC 2.7.1.68]
* PIP5K1A (100478325): putative PIP5K1A and PSMD4-like protein-like [K00889; EC 2.7.1.68]
* DGKD (100463647): diacylglycerol kinase delta-like [K00901; EC 2.7.1.107]
* DGKI (100465305): diacylglycerol kinase, iota [K00901; EC 2.7.1.107]
* DGKA (100467810): diacylglycerol kinase alpha-like [K00901; EC 2.7.1.107]
* DGKZ (100471116): diacylglycerol kinase zeta-like [K00901; EC 2.7.1.107]
* DGKG (100473609): diacylglycerol kinase, gamma 90kDa [K00901; EC 2.7.1.107]
* DGKE (100481233): diacylglycerol kinase, epsilon 64kDa [K00901; EC 2.7.1.107]
* DGKH (100482826): diacylglycerol kinase, eta [K00901; EC 2.7.1.107]
* DGKQ (100483027): diacylglycerol kinase theta-like [K00901; EC 2.7.1.107]
* DGKB (100483868): diacylglycerol kinase, beta 90kDa [K00901; EC 2.7.1.107]
* DGKK (105237007): diacylglycerol kinase kappa [K00901; EC 2.7.1.107]
* PIK3CB (100463775): phosphatidylinositol-4,5-bisphosphate 3-kinase, catalytic subunit beta [K00922; EC 2.7.1.153]
* PIK3CG (100470322): phosphatidylinositol-4 [K00922, K21289; EC 2.7.1.153, 2.7.1.153]
* PIK3CA (100479294): phosphatidylinositol-4 [K00922; EC 2.7.1.153]
* PIK3CD (100479580): phosphatidylinositol-4 [K00922; EC 2.7.1.153]
* PLPP2 (100475075): lipid phosphate phosphohydrolase 2-like [K01080; EC 3.1.3.4, 3.1.3.113, 3.1.3.114, 3.1.3.115]
* PLPP1 (100479871): lipid phosphate phosphohydrolase 1-like [K01080; EC 3.1.3.4, 3.1.3.113, 3.1.3.114, 3.1.3.115]
* PLPP3 (100481127): lipid phosphate phosphohydrolase 3-like [K01080; EC 3.1.3.4, 3.1.3.113, 3.1.3.114, 3.1.3.115]
* PLD2 (100477588): phospholipase D2 [K01115; EC 3.1.4.4]
* PLD1 (100484111): protein kinase C substrate 80K-H [K01115; EC 3.1.4.4]
* PLCG1 (100480586): 1-phosphatidylinositol-4 [K01116; EC 3.1.4.11]
* F2 (100472871): prothrombin-like [K01313; EC 3.4.21.5]
* DNM2 (100466002): dynamin-2-like [K01528, K23484; EC 3.6.5.5, 3.6.5.5]
* DNM1 (100470165): dynamin 1 [K01528; EC 3.6.5.5]
* DNM3 (100471013): dynamin-3 isoform X1 [K01528; EC 3.6.5.5]
* DNM1L (100474116): dynamin 1-like [K01528; EC 3.6.5.5]
* PIK3R3 (100467916): phosphatidylinositol 3-kinase regulatory subunit gamma-like [K02649]
* PIK3R2 (100475291): phosphatidylinositol 3-kinase regulatory subunit beta-like [K02649]
* PIK3R5 (100477067): phosphoinositide 3-kinase regulatory subunit 5-like [K02649, K21290]
* PIK3R1 (100483828): phosphatidylinositol 3-kinase regulatory subunit alpha-like [K02649]
* PRKCA (100477326): protein kinase C alpha type-like [K02677; EC 2.7.11.13]
* PRKCB (100478007): protein kinase C beta type-like [K02677; EC 2.7.11.13]
* PRKCG (100484719): protein kinase C gamma type-like [K02677; EC 2.7.11.13]
* HRAS (100473836): GTPase HRas-like [K02833]
* SOS2 (100474396): son of sevenless homolog 2 (Drosophila) [K03099]
* SOS1 (100482526): son of sevenless homolog 1 (Drosophila) [K03099]
* 100483960: proteinase-activated receptor 1-like [K03914]
* F2R (105240499): proteinase-activated receptor 1 [K03914]
* AGTR1 (100471220): angiotensin II receptor, type 1 [K04166]
* 100470159: c-X-C chemokine receptor type 2-like [K04175]
* AVPR1A (100484939): arginine vasopressin receptor 1A [K04226]
* AVPR1B (100476427): vasopressin V1b receptor [K04227]
* AVPR2 (100482540): vasopressin V2 receptor-like [K04228]
* PTGFR (100465340): prostaglandin F2-alpha receptor-like [K04262]
* LPAR6 (100475559): lysophosphatidic acid receptor 6-like [K04273]
* LPAR4 (100477865): lysophosphatidic acid receptor 4-like [K04275]
* LPAR1 (100479569): lysophosphatidic acid receptor 1-like [K04289]
* LPAR2 (100483313): lysophosphatidic acid receptor 2-like [K04291]
* LPAR3 (100474288): lysophosphatidic acid receptor 3-like [K04294]
* GNA12 (100465369): guanine nucleotide-binding protein subunit alpha-12-like [K04346]
* RAPGEF4 (100480097): Rap guanine nucleotide exchange factor (GEF) 4 [K04351]
* 100467733: epidermal growth factor [K04357]
* PDGFA (100473486): platelet-derived growth factor subunit A-like [K04359]
* PDGFB (100475543): platelet-derived growth factor subunit B-like [K04359, K17386]
* PDGFRA (100464991): platelet-derived growth factor receptor, alpha polypeptide [K04363; EC 2.7.10.1]
* GRB2 (100468916): growth factor receptor-bound protein 2-like [K04364]
* RAF1 (100482255): v-raf-1 murine leukemia viral oncogene homolog 1 [K04366; EC 2.7.11.1]
* MAP2K1 (100478039): mitogen-activated protein kinase kinase 1 [K04368; EC 2.7.12.2]
* MAP2K2 (100465700): dual specificity mitogen-activated protein kinase kinase 2-like [K04369; EC 2.7.12.2]
* MAPK1 (100470035): mitogen-activated protein kinase 1-like [K04371; EC 2.7.11.24]
* MAPK3 (100472388): mitogen-activated protein kinase 3-like [K04371; EC 2.7.11.24]
* AKT1 (100465793): RAC-alpha serine/threonine-protein kinase-like [K04456; EC 2.7.11.1]
* AKT2 (100468763): v-akt murine thymoma viral oncogene homolog 2 [K04456; EC 2.7.11.1]
* AKT3 (100480414): v-akt murine thymoma viral oncogene homolog 3 (protein kinase B, gamma) [K04456; EC 2.7.11.1]
* RHOA (100476723): transforming protein RhoA-like [K04513]
* INS (100483432): insulin-like [K04526]
* INSR (100473956): insulin receptor [K04527; EC 2.7.10.1]
* GRM1 (100479929): glutamate receptor, metabotropic 1 [K04603]
* GRM5 (100466868): metabotropic glutamate receptor 5-like [K04604]
* GRM3 (100474356): glutamate receptor, metabotropic 3 [K04605, K04606]
* GRM2 (100475146): glutamate receptor, metabotropic 2 [K04605]
* GRM4 (100470828): metabotropic glutamate receptor 4-like [K04607]
* GRM6 (100471025): metabotropic glutamate receptor 6-like [K04608]
* GRM8 (100472571): glutamate receptor, metabotropic 8 [K04608, K04610]
* GRM7 (105240215): metabotropic glutamate receptor 7 isoform X1 [K04609]
* 100469231: neuroendocrine secretory protein 55 [K04632]
* 100473680: guanine nucleotide-binding protein G(s) subunit alpha isoforms XLas-like [K04632]
* GNA13 (100474482): guanine nucleotide binding protein (G protein), alpha 13 [K04639]
* SPHK1 (100473787): sphingosine kinase 1-like [K04718; EC 2.7.1.91]
* SPHK2 (100479407): sphingosine kinase 2 [K04718; EC 2.7.1.91]
* 100466219: C-X-C chemokine receptor type 2 [K05050]
* CXCR2 (100470409): c-X-C chemokine receptor type 2-like [K05050]
* PDGFRB (100472005): beta-type platelet-derived growth factor receptor-like [K05089; EC 2.7.10.1]
* KIT (100465243): mast/stem cell growth factor receptor-like [K05091; EC 2.7.10.1]
* 100469587: vasopressin-neurophysin 2-copeptin-like [K05242]
* PDGFD (100479872): platelet-derived growth factor D-like [K05450]
* PDGFC (100481171): platelet derived growth factor C [K05450]
* KITLG (100469856): kit ligand-like [K05461]
* FYN (100470931): tyrosine-protein kinase Fyn-like [K05703; EC 2.7.10.2]
* SYK (100474543): tyrosine-protein kinase SYK-like [K05855; EC 2.7.10.2]
* PLCB3 (100465232): phospholipase C, beta 3 (phosphatidylinositol-specific) [K05858; EC 3.1.4.11]
* PLCB2 (100474779): phospholipase C, beta 2 [K05858; EC 3.1.4.11]
* PLCB4 (100480603): phospholipase C, beta 4 [K05858; EC 3.1.4.11]
* PLCB1 (100481755): phospholipase C, beta 1 (phosphoinositide-specific) [K05858; EC 3.1.4.11]
* PLCG2 (100481994): phospholipase C, gamma 2 (phosphatidylinositol-specific) [K05859; EC 3.1.4.11]
* PTK2B (100478801): PTK2B protein tyrosine kinase 2 beta [K05871; EC 2.7.10.2]
* SHC3 (100468080): SHC (Src homology 2 domain containing) transforming protein 3 [K06279, K17448]
* SHC4 (100475137): SHC (Src homology 2 domain containing) family, member 4 [K06279, K17449]
* SHC2 (100480694): SHC (Src homology 2 domain containing) transforming protein 2 [K06279, K17447]
* SHC1 (100480856): SHC (Src homology 2 domain containing) transforming protein 1 [K06279]
* MTOR (100471122): mechanistic target of rapamycin (serine/threonine kinase) [K07203; EC 2.7.11.1]
* TSC1 (100471530): tuberous sclerosis 1 [K07206]
* TSC2 (100465690): tuberin-like [K07207]
* RHEB (100465977): GTPase RhebL1-like [K07208]
* PTPN11 (100468867): protein tyrosine phosphatase, non-receptor type 11 [K07293; EC 3.1.3.48]
* 100471152: LOW QUALITY PROTEIN: tyrosine-protein phosphatase non-receptor type 11-like [K07293; EC 3.1.3.48]
* KRAS (100483919): GTPase KRas-like [K07827]
* NRAS (100464196): GTPase NRas-like [K07828]
* RRAS (100467568): ras-related protein R-Ras-like [K07829]
* 100482522: ras-related protein R-Ras2-like [K07830]
* RRAS2 (105235280): ras-related protein R-Ras2 isoform X1 [K07830]
* MRAS (100470119): ras-related protein M-Ras-like [K07831]
* RALA (100484672): ras-related protein Ral-A [K07834]
* RALB (100481993): ras-related protein Ral-B [K07835]
* 100471307: ADP-ribosylation factor 2 [K07937]
* ARF1 (100473581): ADP-ribosylation factor 1 isoform X1 [K07937]
* 117799821: ADP-ribosylation factor 1-like [K07937]
* ARF6 (100473890): uncharacterized LOC100473890 [K07941]
* FCER1G (100481961): high affinity immunoglobulin epsilon receptor subunit gamma-like [K07983]
* RAPGEF3 (100473947): Rap guanine nucleotide exchange factor (GEF) 3 [K08014]
* ADCY1 (100472777): adenylate cyclase type 1-like [K08041; EC 4.6.1.1]
* ADCY2 (100473195): adenylate cyclase 2 (brain) [K08042; EC 4.6.1.1]
* ADCY3 (100471164): adenylate cyclase 8 (brain) [K08043; EC 4.6.1.1]
* ADCY4 (100471940): adenylate cyclase 4 [K08044; EC 4.6.1.1]
* ADCY5 (100482519): adenylate cyclase 5 [K08045; EC 4.6.1.1]
* ADCY6 (100476922): adenylate cyclase type 6 isoform X2 [K08046; EC 4.6.1.1]
* ADCY7 (100466965): adenylate cyclase type 7-like [K08047; EC 4.6.1.1]
* ADCY8 (100474121): adenylate cyclase 8 (brain) [K08048; EC 4.6.1.1]
* ADCY9 (100476495): adenylate cyclase 9 [K08049; EC 4.6.1.1]
* FCER1A (100471051): high affinity immunoglobulin epsilon receptor subunit alpha-like [K08089]
* 100476759: high affinity immunoglobulin epsilon receptor subunit beta-like [K08090]
* 100478515: high affinity immunoglobulin epsilon receptor subunit beta isoform X1 [K08090]
* 105241292: high affinity immunoglobulin epsilon receptor subunit beta-like [K08090]
* GAB2 (100469823): GRB2-associated binding protein 2 [K08091]
* LPAR5 (100477983): lysophosphatidic acid receptor 5-like [K08390]
* 100472281: LOW QUALITY PROTEIN: ral guanine nucleotide dissociation stimulator [K08732]
* GAB1 (100472197): GRB2-associated-binding protein 1-like [K09593]
* AGT (100470137): angiotensinogen [K09821]
* CXCL8 (100472054): interleukin-8-like [K10030]
* AGPAT2 (100469184): 1-acyl-sn-glycerol-3-phosphate acyltransferase beta-like [K13509; EC 2.3.1.51]
* AGPAT1 (100476518): 1-acyl-sn-glycerol-3-phosphate acyltransferase alpha-like [K13509; EC 2.3.1.51]
* AGPAT4 (100465163): 1-acyl-sn-glycerol-3-phosphate acyltransferase delta-like [K13523; EC 2.3.1.51, 2.3.1.-]
* AGPAT3 (100476840): 1-acylglycerol-3-phosphate O-acyltransferase 3 [K13523; EC 2.3.1.51, 2.3.1.-]
* PLA2G4F (100469987): phospholipase A2, group IVF [K16342; EC 3.1.1.4]
* PLA2G4D (100470240): phospholipase A2, group IVD (cytosolic) [K16342; EC 3.1.1.4]
* PLA2G4E (100470490): phospholipase A2, group IVE [K16342; EC 3.1.1.4]
* 100470998: cytosolic phospholipase A2 beta isoform X2 [K16342; EC 3.1.1.4]
* PLA2G4A (100482619): cytosolic phospholipase A2-like [K16342; EC 3.1.1.4]
* CYTH3 (100466399): cytohesin-3 isoform X1 [K18441]
* CYTH4 (100478548): cytohesin-4 isoform X2 [K18441]
* CYTH1 (100480332): cytohesin-1 isoform X1 [K18441]
* CYTH2 (100480412): cytohesin-2 isoform X2 [K18441]
* AGPAT5 (100467346): 1-acyl-sn-glycerol-3-phosphate acyltransferase epsilon [K19007; EC 2.3.1.51]
* PIK3R6 (100477324): phosphoinositide 3-kinase regulatory subunit 6 [K21290]

The pathway described above: Phospholipase D signaling pathway - Ailuropoda melanoleuca (giant panda)
KEGG pathway aml04072
Class: Environmental Information Processing > Signal transduction
